Molybdopterin biosynthesis in Bhargavaea ginsengi

Class: Cofactor biosynthesis. Proteins placed by automatic annotation (unreviewed entries).

Member: molybdopterin molybdotransferase (EC 2.10.1.1). Genes: SAMN04488127_2141 (A0A1H6ZYD9)
  adenylyl-molybdopterin + molybdate = Mo-molybdopterin + AMP + H(+) [RHEA:35047]
Member: GTP 3',8-cyclase (EC 4.1.99.22). Genes: moaA (SAMN04488127_2136, A0A1H6ZJI0)
  GTP + AH2 + S-adenosyl-L-methionine = (8S)-3',8-cyclo-7,8-dihydroguanosine 5'-triphosphate + 5'-deoxyadenosine + L-methionine + A + H(+) [RHEA:49576]
Member: cyclic pyranopterin monophosphate synthase (EC 4.6.1.17). Genes: moaC (SAMN04488127_2142, A0A1H6ZJZ1)
  (8S)-3',8-cyclo-7,8-dihydroguanosine 5'-triphosphate = cyclic pyranopterin phosphate + diphosphate [RHEA:49580]
Other members. Genes: SAMN04488127_2143 (A0A1H6ZKB0), SAMN04488127_2138 (A0A1H6ZVK5)
